Organism: Chenopodium quinoa
Source: MapMan bin assignment (PLAZA 5.0)

Genes assigned to this bin (11):
AUR62013026, AUR62013556, AUR62026723, AUR62026724, AUR62026725, AUR62026727, AUR62026728, LOC110709140, LOC110725476, LOC110725853, LOC110725860

MapMan bin: Solute transport > carrier-mediated transport > VIT family > iron cation transporter (VTL)
Identifier: 24.2.12.3
Parent bin: Solute transport > carrier-mediated transport > VIT family
